Organism: Desulfitobacterium dehalogenans ATCC 51507. Proteins placed by automatic annotation (unreviewed entries).

Sub-pathway: 7,8-dihydroneopterin triphosphate from GTP
Step 1 of 1: GTP cyclohydrolase I (EC 3.5.4.16). Genes: folE (Desde_2448, I4A9Z7)
  GTP + H2O = 7,8-dihydroneopterin 3'-triphosphate + formate + H(+) [RHEA:17473]

Pathway: 7,8-dihydroneopterin triphosphate biosynthesis (cofactor biosynthesis) in Desulfitobacterium dehalogenans ATCC 51507.
